A KEGG organism pathway
Organism: Vibrio neptunius (Prokaryotes > Bacteria > other Gammaproteobacteria > Vibrio)
Projected from a reference pathway through KEGG orthologs, so not all of it need apply to this organism.
Only part of this genome's gene assignments is listed here.

Reaction sequence 1
(1) Phosphatidate => CDP-diacylglycerol. CTP + Phosphatidate <=> Diphosphate + CDP-diacylglycerol (R01799, EC 2.7.7.41). Catalysed by phosphatidate cytidylyltransferase: KW548_05410, KW548_22555.
(2) CDP-diacylglycerol => Phosphatidylserine. CDP-diacylglycerol + L-Serine <=> CMP + Phosphatidylserine (R01800, EC 2.7.8.8). Catalysed by CDP-diacylglycerol---serine O-phosphatidyltransferase: pssA (KW548_01060).
(3) Phosphatidylserine => Phosphatidylethanolamine. Phosphatidylserine <=> Phosphatidylethanolamine + CO2 (R02055, EC 4.1.1.65). Catalysed by phosphatidylserine decarboxylase: asd (KW548_00625).

Further reactions
- 1,2-Diacyl-sn-glycerol => Phosphatidate. ATP + 1,2-Diacyl-sn-glycerol <=> ADP + Phosphatidate (R02240, EC 2.7.1.107). Catalysed by diacylglycerol kinase (ATP): KW548_02880.
- sn-Glycero-3-phosphocholine => sn-Glycerol 3-phosphate + Choline. sn-Glycero-3-phosphocholine + H2O <=> Choline + sn-Glycerol 3-phosphate (R01030, EC 3.1.4.46). Catalysed by glycerophosphoryl diester phosphodiesterase: glpQ (KW548_16085), KW548_21290.
- sn-Glycerol 3-phosphate <=> Glycerone phosphate. sn-Glycerol 3-phosphate + NAD+ <=> Glycerone phosphate + NADH + H+ (R00842, EC 1.1.1.94). Catalysed by glycerol-3-phosphate dehydrogenase (NAD(P)+): gpsA (KW548_00870).
- 1-Acyl-sn-glycerol 3-phosphate => Phosphatidate. Phosphatidate + CoA <=> 1-Acyl-sn-glycerol 3-phosphate + Acyl-CoA (R02241, EC 2.3.1.51). Catalysed by 1-acyl-sn-glycerol-3-phosphate acyltransferase: KW548_03875, KW548_14965.
- sn-Glycerol 3-phosphate <=> Glycerone phosphate. sn-Glycerol 3-phosphate + NADP+ <=> Glycerone phosphate + NADPH + H+ (R00844, EC 1.1.1.94). Catalysed by glycerol-3-phosphate dehydrogenase (NAD(P)+): gpsA.
- sn-Glycerol 3-phosphate <=> Glycerone phosphate. sn-Glycerol 3-phosphate + FAD <=> Glycerone phosphate + FADH2 (R00848, EC 1.1.5.3). Catalysed by glycerol-3-phosphate dehydrogenase: glpA (KW548_23905), glpD (KW548_23960); glycerol-3-phosphate dehydrogenase subunit B: glpB (KW548_23900); glycerol-3-phosphate dehydrogenase subunit C: glpC (KW548_23895).
- sn-Glycerol 3-phosphate => 1-Acyl-sn-glycerol 3-phosphate. sn-Glycerol 3-phosphate + Acyl-CoA <=> 1-Acyl-sn-glycerol 3-phosphate + CoA (R00851, EC 2.3.1.15). Catalysed by glycerol-3-phosphate O-acyltransferase: plsB (KW548_02875).
- sn-Glycerol 3-phosphate => 1-Acyl-sn-glycerol 3-phosphate. Acyl phosphate + sn-Glycerol 3-phosphate <=> 1-Acyl-sn-glycerol 3-phosphate + Orthophosphate (R12241, EC 2.3.1.275). Catalysed by acyl phosphate:glycerol-3-phosphate acyltransferase: plsY (KW548_04235).
- sn-Glycero-3-phosphoethanolamine => Ethanolamine + sn-Glycerol 3-phosphate. sn-Glycero-3-phosphoethanolamine + H2O <=> Ethanolamine + sn-Glycerol 3-phosphate (R01470, EC 3.1.4.46). Catalysed by glycerophosphoryl diester phosphodiesterase: glpQ, KW548_21290.
- CDP-diacylglycerol => Phosphatidylglycerophosphate. CDP-diacylglycerol + sn-Glycerol 3-phosphate <=> CMP + Phosphatidylglycerophosphate (R01801, EC 2.7.8.5). Catalysed by CDP-diacylglycerol---glycerol-3-phosphate 3-phosphatidyltransferase: pgsA (KW548_08645).
- Phosphatidylglycerophosphate => Phosphatidylglycerol. Phosphatidylglycerophosphate + H2O <=> Phosphatidylglycerol + Orthophosphate (R02029, EC 3.1.3.27). Catalysed by phosphatidylglycerophosphatase A: pgpA (KW548_05365).
- Phosphatidylglycerol => Cardiolipin. 2 Phosphatidylglycerol <=> Cardiolipin + Glycerol (R07390, EC 2.7.8.-). Catalysed by cardiolipin synthase A/B: cls (KW548_08495).

Other genes on the map
- KW548_02750: alpha/beta fold hydrolase [K01048; EC 3.1.1.5]

This pathway is Glycerophospholipid metabolism - Vibrio neptunius.
KEGG pathway vnp00564
Class: Metabolism > Lipid metabolism

Modules complete in this genome
- Phosphatidylethanolamine (PE) biosynthesis, PA => PS => PE (M00093)
